# Protein homeostasis > proteolysis > metallopeptidase activities > FtsH endopeptidase activities > FtsH mitochondrial protease complexes

Organism: Panicum hallii
Source: MapMan bin assignment (PLAZA 5.0)

Protein homeostasis > proteolysis > metallopeptidase activities > FtsH endopeptidase activities > FtsH mitochondrial protease complexes > component FtsH4/11 (3):
Pahal.3G153900, Pahal.5G241100, Pahal.5G271300

Protein homeostasis > proteolysis > metallopeptidase activities > FtsH endopeptidase activities > FtsH mitochondrial protease complexes > FtsH3/10 matrix-AAA protease heterodimers (4):
- Pahal.1G282900
- Pahal.3G252700
- Pahal.5G094000
- Pahal.7G179800

Identifier: 19.4.5.8.1
Parent bin: Protein homeostasis > proteolysis > metallopeptidase activities > FtsH endopeptidase activities
Child terms with annotated genes: Protein homeostasis > proteolysis > metallopeptidase activities > FtsH endopeptidase activities > FtsH mitochondrial protease complexes > component FtsH4/11 (3); Protein homeostasis > proteolysis > metallopeptidase activities > FtsH endopeptidase activities > FtsH mitochondrial protease complexes > FtsH3/10 matrix-AAA protease heterodimers (4)
